One subsystem of 701042.4 (emmamglass/ProbioticsAndWomensHealth), a genome-scale metabolic model of Mycobacterium marseillense: 3 reactions and 4 genes.
The model file names no subsystems; reactions are grouped by the subsystem or pathway that their identifiers have in BiGG, VMH, KEGG or MetaCyc, so a group may be only a fragment of its pathway.
The model names genes by KEGG entries, such as nok:FAY22_18905. These are probably homologs, not this organism's own genes.

reaction | equation | compartment | EC | gene rule | PMID
R07385 | Plasmenylethanolamine + H2O ⇌ Aminoethanol + 2-Acyl-1-(1-alkenyl)-sn-glycero-3-phosphate + H+ | cytosol | 3.1.4.4 | nok:FAY22_18905 or meso:BSQ44_02715 or eba:ebA6946 | -
Plasmanylcholine 2-acylhydrolase | 1-Radyl-2-acyl-sn-glycero-3-phosphocholine + H2O ⇌ 1-Alkyl-sn-glycero-3-phosphocholine + Carboxylic acid + H+ | cytosol | 3.1.1.4 | lal:AT746_06250 | -
Plasmenylethanolamine 2-acylhydrolase | H2O + Plasmenylethanolamine ⇌ 1-Alkenylglycerophosphoethanolamine + Carboxylic acid + H+ | cytosol | 3.1.1.4 | lal:AT746_06250 | -

Subsystem: Ether lipid metabolism